# Lipid metabolism > glycerolipid biosynthesis > phosphatidylethanolamine > CDP-ethanolamine pathway

Organism: Physcomitrium patens
Source: MapMan bin assignment (PLAZA 5.0)

Lipid metabolism > glycerolipid biosynthesis > phosphatidylethanolamine > CDP-ethanolamine pathway > serine decarboxylase (2):
- LOC112280260 (serine decarboxylase)
- LOC112281497 (serine decarboxylase)

Lipid metabolism > glycerolipid biosynthesis > phosphatidylethanolamine > CDP-ethanolamine pathway > ethanolamine kinase (2):
- LOC112276222 (putative ethanolamine kinase)
- LOC112276791 (putative ethanolamine kinase)

Lipid metabolism > glycerolipid biosynthesis > phosphatidylethanolamine > CDP-ethanolamine pathway > CTP:phosphorylethanolamine cytidylyltransferase (2):
LOC112294836 LOC112291546

Lipid metabolism > glycerolipid biosynthesis > phosphatidylethanolamine > CDP-ethanolamine pathway > aminoalcohol phosphotransferase (2):
LOC112291621 LOC112294051

Identifier: 5.2.4.1
Parent bin: Lipid metabolism > glycerolipid biosynthesis > phosphatidylethanolamine
Child terms with annotated genes: Lipid metabolism > glycerolipid biosynthesis > phosphatidylethanolamine > CDP-ethanolamine pathway > serine decarboxylase (2); Lipid metabolism > glycerolipid biosynthesis > phosphatidylethanolamine > CDP-ethanolamine pathway > ethanolamine kinase (2); Lipid metabolism > glycerolipid biosynthesis > phosphatidylethanolamine > CDP-ethanolamine pathway > CTP:phosphorylethanolamine cytidylyltransferase (2); Lipid metabolism > glycerolipid biosynthesis > phosphatidylethanolamine > CDP-ethanolamine pathway > aminoalcohol phosphotransferase (2)
